A KEGG organism pathway
Organism: Oceanobacillus jeddahense (Prokaryotes > Bacteria > Bacilli > Oceanobacillus)
Genes are placed on KEGG's reference pathway by orthology. The organism may not use every step.
Only part of this genome's gene assignments is listed here.

Genes:
- NP439_21305: undecaprenyl\/decaprenyl-phosphate alpha-N-acetylglucosaminyl 1-phosphate transferase [K02851; EC 2.7.8.33, 2.7.8.35]
- NP439_21465: undecaprenyl\/decaprenyl-phosphate alpha-N-acetylglucosaminyl 1-phosphate transferase [K02851; EC 2.7.8.33, 2.7.8.35]

Name of this pathway: O-Antigen repeat unit biosynthesis - Oceanobacillus jeddahense
KEGG pathway ojd00542
Class: Metabolism > Glycan biosynthesis and metabolism
